# Porphyrin metabolism - Microvirga thermotolerans
KEGG pathway mico00860
Organism: Microvirga thermotolerans (Prokaryotes > Bacteria > Alphaproteobacteria > Microvirga)
Projected from a reference pathway through KEGG orthologs, so not all of it need apply to this organism.
Class: Metabolism > Metabolism of cofactors and vitamins

Porphyrins are a group of chemical compounds with the backbone ring structure consisting of four linked pyrrole units. Metal complexes of porphyrins, as well as those of corrinoids with the one-carbon shorter ring structure, play important biological roles. They include iron-containing heme, magnesium-containing chlorophyll, nickel-containing coenzyme F430 and cobalt-containing cobamide (such as vitamin B12 coenzyme) as shown in this map.

## Heme biosynthesis, plants and bacteria, glutamate => heme (module M00121, partly present)
1) L-Glutamate => L-Glutamyl-tRNA(Glu). tRNA(Glu) + L-Glutamate + ATP <=> L-Glutamyl-tRNA(Glu) + Diphosphate + AMP (R05578, EC 6.1.1.17). Catalysed by glutamyl-tRNA synthetase: GDR74_09380, GDR74_12785.
2) L-Glutamyl-tRNA(Glu) => (S)-4-Amino-5-oxopentanoate. Reaction R04109. No gene is listed for this step.
3) (S)-4-Amino-5-oxopentanoate => 5-Aminolevulinate. Reaction R02272. No gene is listed for this step.
4) 5-Aminolevulinate => Porphobilinogen. 2 5-Aminolevulinate <=> Porphobilinogen + 2 H2O (R00036, EC 4.2.1.24). Catalysed by porphobilinogen synthase: hemB (GDR74_10380).
5) Porphobilinogen => Hydroxymethylbilane. 4 Porphobilinogen + H2O <=> Hydroxymethylbilane + 4 Ammonia (R00084, EC 2.5.1.61). Catalysed by hydroxymethylbilane synthase: hemC (GDR74_02145).
6) Hydroxymethylbilane => Uroporphyrinogen III. Hydroxymethylbilane <=> Uroporphyrinogen III + H2O (R03165, EC 4.2.1.75). Catalysed by uroporphyrinogen-III synthase: GDR74_02150.
7) Uroporphyrinogen III => Coproporphyrinogen III. Uroporphyrinogen III <=> Coproporphyrinogen III + 4 CO2 (R03197, EC 4.1.1.37). Catalysed by uroporphyrinogen decarboxylase: GDR74_01340.
8) Coproporphyrinogen III => Protoporphyrinogen IX. Coproporphyrinogen III + Oxygen <=> Protoporphyrinogen IX + 2 CO2 + 2 H2O (R03220, EC 1.3.3.3). Catalysed by coproporphyrinogen III oxidase: hemF (GDR74_14310). Alternatively: Coproporphyrinogen III + 2 S-Adenosyl-L-methionine <=> Protoporphyrinogen IX + 2 CO2 + 2 L-Methionine + 2 5'-Deoxyadenosine (R06895, EC 1.3.98.3). Catalysed by oxygen-independent coproporphyrinogen III oxidase: hemN (GDR74_00595), hemN (GDR74_04825).
9) Protoporphyrinogen IX => Protoporphyrin. Protoporphyrinogen IX + 3 Acceptor <=> Protoporphyrin + 3 Reduced acceptor (R12605, EC 1.3.99.-). Catalysed by protoporphyrinogen IX oxidase: hemJ (GDR74_01345).
10) Protoporphyrin => Heme. Protoporphyrin + Fe2+ <=> Heme + 2 H+ (R00310, EC 4.98.1.1). Catalysed by protoporphyrin/coproporphyrin ferrochelatase: GDR74_03760.

## Cobalamin biosynthesis, cobyrinate a,c-diamide => cobalamin (module M00122, partly present)
1) Cob(II)yrinate a,c diamide => Adenosyl cobyrinate a,c diamide. 2 ATP + 2 Cob(II)yrinate a,c diamide + [Reduced NADPH---hemoprotein reductase] <=> 2 Triphosphate + 2 Adenosyl cobyrinate a,c diamide + [Oxidized NADPH---hemoprotein reductase] (R12184, EC 2.5.1.17). Catalysed by cob(I)alamin adenosyltransferase: GDR74_03415.
2) Adenosyl cobyrinate a,c diamide => Adenosyl cobyrinate hexaamide. Adenosyl cobyrinate a,c diamide + 4 L-Glutamine + 4 ATP + 4 H2O <=> Adenosyl cobyrinate hexaamide + 4 L-Glutamate + 4 Orthophosphate + 4 ADP (R05225, EC 6.3.5.10). Catalysed by adenosylcobyric acid synthase: GDR74_04340.
3) Adenosyl cobyrinate hexaamide => Adenosyl cobinamide. Reaction R07302. No gene is listed for this step.
4) Adenosyl cobinamide => Adenosyl cobinamide phosphate. Adenosyl cobinamide + ATP <=> Adenosyl cobinamide phosphate + ADP (R05221, EC 2.7.1.156). Catalysed by adenosylcobinamide kinase / adenosylcobinamide-phosphate guanylyltransferase: cobU (GDR74_04345). Alternatively: Adenosyl cobinamide + GTP <=> Adenosyl cobinamide phosphate + GDP (R06558, EC 2.7.1.156). Catalysed by adenosylcobinamide kinase / adenosylcobinamide-phosphate guanylyltransferase: cobU.
5) Adenosyl cobinamide phosphate => Adenosine-GDP-cobinamide. Adenosyl cobinamide phosphate + GTP <=> Adenosine-GDP-cobinamide + Diphosphate (R05222, EC 2.7.7.62). Catalysed by adenosylcobinamide kinase / adenosylcobinamide-phosphate guanylyltransferase: cobU.
6) New starting compound: Dimethylbenzimidazole => N1-(5-Phospho-alpha-D-ribosyl)-5,6-dimethylbenzimidazole. Nicotinate D-ribonucleotide + Dimethylbenzimidazole <=> Nicotinate + N1-(5-Phospho-alpha-D-ribosyl)-5,6-dimethylbenzimidazole + H+ (R04148, EC 2.4.2.21). Catalysed by nicotinate-nucleotide--dimethylbenzimidazole phosphoribosyltransferase: cobT (GDR74_12895).
7) N1-(5-Phospho-alpha-D-ribosyl)-5,6-dimethylbenzimidazole => alpha-Ribazole. Reaction R04594. No gene is listed for this step.
8) Adenosine-GDP-cobinamide + alpha-Ribazole => Cobamide coenzyme. Cobamide coenzyme + GMP <=> Adenosine-GDP-cobinamide + alpha-Ribazole (R05223, EC 2.7.8.26). Catalysed by adenosylcobinamide-GDP ribazoletransferase: cobS (GDR74_12900).

## Further reactions
Hydrogenobyrinate a,c diamide => Cob(II)yrinate a,c diamide. Hydrogenobyrinate a,c diamide + Cobalt ion + ATP + H2O <=> Cob(II)yrinate a,c diamide + Orthophosphate + ADP + H+ (R05227, EC 6.6.1.2). Catalysed by cobaltochelatase CobS: cobS (GDR74_02660); cobaltochelatase CobT: cobT (GDR74_02665).
Coproporphyrin III => Fe-coproporphyrin III. Fe-coproporphyrin III + 2 H+ <=> Coproporphyrin III + Fe2+ (R11329, EC 4.99.1.9). Catalysed by protoporphyrin/coproporphyrin ferrochelatase: GDR74_03760.
Glycine => 5-Aminolevulinate. Succinyl-CoA + Glycine <=> 5-Aminolevulinate + CoA + CO2 (R00830, EC 2.3.1.37). Catalysed by 5-aminolevulinate synthase: hemA (GDR74_05065).
Cob(I)yrinate a,c diamide => Adenosyl cobyrinate a,c diamide. Cob(I)yrinate a,c diamide + ATP <=> Adenosyl cobyrinate a,c diamide + Triphosphate (R05220, EC 2.5.1.17). Catalysed by cob(I)alamin adenosyltransferase: GDR74_03415.
Uroporphyrinogen I => Coproporphyrinogen I. Uroporphyrinogen I <=> Coproporphyrinogen I + 4 CO2 (R04972, EC 4.1.1.37). Catalysed by uroporphyrinogen decarboxylase: GDR74_01340.
Fe2+ => Fe3+. Oxygen + 4 Fe2+ + 4 H+ <=> 4 Fe3+ + 2 H2O (R00078, EC 1.16.3.1). Catalysed by bacterioferritin: bfr (GDR74_05250).
Heme => Heme O. Heme + H2O + trans,trans-Farnesyl diphosphate <=> Heme O + Diphosphate (R07411, EC 2.5.1.141). Catalysed by heme o synthase: GDR74_05950.
Heme O => Heme A. Heme O + H2O + 2 Acceptor <=> Heme A + 2 Reduced acceptor (R07412, EC 1.17.99.9). Catalysed by heme a synthase: GDR74_10035.
Heme => Biliverdin-IX-delta + Fe2+. Heme + 3 Reduced acceptor + 3 Oxygen <=> Biliverdin-IX-delta + CO + Fe2+ + 3 Acceptor + 3 H2O (R11816, EC 1.14.99.58). Catalysed by heme oxygenase (biliverdin-IX-beta and delta-forming): GDR74_02330.
Heme => Biliverdin-IX-beta + Fe2+. Heme + 3 Reduced acceptor + 3 Oxygen <=> Biliverdin-IX-beta + CO + Fe2+ + 3 Acceptor + 3 H2O (R11817, EC 1.14.99.58). Catalysed by heme oxygenase (biliverdin-IX-beta and delta-forming): GDR74_02330.
Cob(I)alamin => Cobamide coenzyme. ATP + Cob(I)alamin <=> Triphosphate + Cobamide coenzyme (R01492, EC 2.5.1.17). Catalysed by cob(I)alamin adenosyltransferase: GDR74_03415.
Cobinamide => Adenosyl cobinamide. ATP + Cobinamide <=> Triphosphate + Adenosyl cobinamide (R07268, EC 2.5.1.17). Catalysed by cob(I)alamin adenosyltransferase: GDR74_03415.
